Pathway: Fatty acid biosynthesis - Pseudoalteromonas marina
KEGG pathway pmaa00061
Organism: Pseudoalteromonas marina (Prokaryotes > Bacteria > other Gammaproteobacteria > Pseudoalteromonas)
The steps and any description are KEGG's general ones. This genome's genes are matched to them by orthology.
Class: Metabolism > Lipid metabolism

[Fatty acid biosynthesis, elongation (module M00083, complete in this genome)]
1) Acetyl-[acyl-carrier protein] + Malonyl-[acyl-carrier protein] => Acetoacetyl-[acp]. Acetyl-[acyl-carrier protein] + Malonyl-[acyl-carrier protein] <=> Acetoacetyl-[acp] + CO2 + Acyl-carrier protein (R04355, EC 2.3.1.179, 2.3.1.41). Catalysed by 3-oxoacyl-[acyl-carrier-protein] synthase I: CPA52_11260; 3-oxoacyl-[acyl-carrier-protein] synthase II: fabF (CPA52_06345).
2) Acetoacetyl-[acp] <=> (3R)-3-Hydroxybutanoyl-[acyl-carrier protein]. (3R)-3-Hydroxybutanoyl-[acyl-carrier protein] + NADP+ <=> Acetoacetyl-[acp] + NADPH + H+ (R04533, EC 1.1.1.100). Catalysed by 3-oxoacyl-[acyl-carrier protein] reductase: fabG (CPA52_06335), fabG (CPA52_07830).
3) (3R)-3-Hydroxybutanoyl-[acyl-carrier protein] <=> But-2-enoyl-[acyl-carrier protein]. (3R)-3-Hydroxybutanoyl-[acyl-carrier protein] <=> But-2-enoyl-[acyl-carrier protein] + H2O (R04428, EC 4.2.1.59). Catalysed by 3-hydroxyacyl-[acyl-carrier protein] dehydratase / trans-2-decenoyl-[acyl-carrier protein] isomerase: CPA52_07955; 3-hydroxyacyl-[acyl-carrier-protein] dehydratase: fabZ (CPA52_05145).
4) But-2-enoyl-[acyl-carrier protein] <=> Butyryl-[acp]. Butyryl-[acp] + NAD+ <=> But-2-enoyl-[acyl-carrier protein] + NADH + H+ (R04429, EC 1.3.1.9). Catalysed by enoyl-[acyl-carrier protein] reductase / trans-2-enoyl-CoA reductase (NAD+): CPA52_04025.
5) Butyryl-[acp] + Malonyl-[acyl-carrier protein] => 3-Oxohexanoyl-[acp]. Butyryl-[acp] + Malonyl-[acyl-carrier protein] <=> 3-Oxohexanoyl-[acp] + CO2 + Acyl-carrier protein (R04952, EC 2.3.1.179, 2.3.1.41). Catalysed by 3-oxoacyl-[acyl-carrier-protein] synthase I: CPA52_11260; 3-oxoacyl-[acyl-carrier-protein] synthase II: fabF.
6) 3-Oxohexanoyl-[acp] <=> (3R)-3-Hydroxyhexanoyl-[acyl-carrier protein]. (3R)-3-Hydroxyhexanoyl-[acyl-carrier protein] + NADP+ <=> 3-Oxohexanoyl-[acp] + NADPH + H+ (R04953, EC 1.1.1.100). Catalysed by 3-oxoacyl-[acyl-carrier protein] reductase: fabG.
7) (3R)-3-Hydroxyhexanoyl-[acyl-carrier protein] <=> trans-Hex-2-enoyl-[acp]. (3R)-3-Hydroxyhexanoyl-[acyl-carrier protein] <=> trans-Hex-2-enoyl-[acp] + H2O (R04954, EC 4.2.1.59). Catalysed by 3-hydroxyacyl-[acyl-carrier protein] dehydratase / trans-2-decenoyl-[acyl-carrier protein] isomerase: CPA52_07955; 3-hydroxyacyl-[acyl-carrier-protein] dehydratase: fabZ.
8) trans-Hex-2-enoyl-[acp] <=> Hexanoyl-[acp]. Hexanoyl-[acp] + NAD+ <=> trans-Hex-2-enoyl-[acp] + NADH + H+ (R04955, EC 1.3.1.9). Catalysed by enoyl-[acyl-carrier protein] reductase / trans-2-enoyl-CoA reductase (NAD+): CPA52_04025.
9) Hexanoyl-[acp] + Malonyl-[acyl-carrier protein] => 3-Oxooctanoyl-[acp]. Hexanoyl-[acp] + Malonyl-[acyl-carrier protein] <=> 3-Oxooctanoyl-[acp] + CO2 + Acyl-carrier protein (R04957, EC 2.3.1.179, 2.3.1.41). Catalysed by 3-oxoacyl-[acyl-carrier-protein] synthase I: CPA52_11260; 3-oxoacyl-[acyl-carrier-protein] synthase II: fabF.
10) 3-Oxooctanoyl-[acp] <=> (3R)-3-Hydroxyoctanoyl-[acyl-carrier protein]. (3R)-3-Hydroxyoctanoyl-[acyl-carrier protein] + NADP+ <=> 3-Oxooctanoyl-[acp] + NADPH + H+ (R04536, EC 1.1.1.100). Catalysed by 3-oxoacyl-[acyl-carrier protein] reductase: fabG.
11) (3R)-3-Hydroxyoctanoyl-[acyl-carrier protein] <=> trans-Oct-2-enoyl-[acp]. (3R)-3-Hydroxyoctanoyl-[acyl-carrier protein] <=> trans-Oct-2-enoyl-[acp] + H2O (R04537, EC 4.2.1.59). Catalysed by 3-hydroxyacyl-[acyl-carrier protein] dehydratase / trans-2-decenoyl-[acyl-carrier protein] isomerase: CPA52_07955; 3-hydroxyacyl-[acyl-carrier-protein] dehydratase: fabZ.
12) trans-Oct-2-enoyl-[acp] <=> Octanoyl-[acp]. Octanoyl-[acp] + NAD+ <=> trans-Oct-2-enoyl-[acp] + NADH + H+ (R04958, EC 1.3.1.9). Catalysed by enoyl-[acyl-carrier protein] reductase / trans-2-enoyl-CoA reductase (NAD+): CPA52_04025.
13) Octanoyl-[acp] + Malonyl-[acyl-carrier protein] => 3-Oxodecanoyl-[acp]. Octanoyl-[acp] + Malonyl-[acyl-carrier protein] <=> 3-Oxodecanoyl-[acp] + CO2 + Acyl-carrier protein (R04960, EC 2.3.1.179, 2.3.1.41). Catalysed by 3-oxoacyl-[acyl-carrier-protein] synthase I: CPA52_11260; 3-oxoacyl-[acyl-carrier-protein] synthase II: fabF.
14) 3-Oxodecanoyl-[acp] <=> (3R)-3-Hydroxydecanoyl-[acyl-carrier protein]. (3R)-3-Hydroxydecanoyl-[acyl-carrier protein] + NADP+ <=> 3-Oxodecanoyl-[acp] + NADPH (R04534, EC 1.1.1.100). Catalysed by 3-oxoacyl-[acyl-carrier protein] reductase: fabG.
15) (3R)-3-Hydroxydecanoyl-[acyl-carrier protein] <=> trans-Dec-2-enoyl-[acp]. (3R)-3-Hydroxydecanoyl-[acyl-carrier protein] <=> trans-Dec-2-enoyl-[acp] + H2O (R04535, EC 4.2.1.59). Catalysed by 3-hydroxyacyl-[acyl-carrier protein] dehydratase / trans-2-decenoyl-[acyl-carrier protein] isomerase: CPA52_07955; 3-hydroxyacyl-[acyl-carrier-protein] dehydratase: fabZ.
16) trans-Dec-2-enoyl-[acp] <=> Decanoyl-[acp]. Decanoyl-[acp] + NAD+ <=> trans-Dec-2-enoyl-[acp] + NADH + H+ (R04961, EC 1.3.1.9). Catalysed by enoyl-[acyl-carrier protein] reductase / trans-2-enoyl-CoA reductase (NAD+): CPA52_04025.
17) Decanoyl-[acp] + Malonyl-[acyl-carrier protein] => 3-Oxododecanoyl-[acp]. Decanoyl-[acp] + Malonyl-[acyl-carrier protein] <=> 3-Oxododecanoyl-[acp] + CO2 + Acyl-carrier protein (R04963, EC 2.3.1.179, 2.3.1.41). Catalysed by 3-oxoacyl-[acyl-carrier-protein] synthase I: CPA52_11260; 3-oxoacyl-[acyl-carrier-protein] synthase II: fabF.
18) 3-Oxododecanoyl-[acp] <=> (3R)-3-Hydroxydodecanoyl-[acyl-carrier protein]. (3R)-3-Hydroxydodecanoyl-[acyl-carrier protein] + NADP+ <=> 3-Oxododecanoyl-[acp] + NADPH + H+ (R04964, EC 1.1.1.100). Catalysed by 3-oxoacyl-[acyl-carrier protein] reductase: fabG.
19) (3R)-3-Hydroxydodecanoyl-[acyl-carrier protein] <=> trans-Dodec-2-enoyl-[acp]. (3R)-3-Hydroxydodecanoyl-[acyl-carrier protein] <=> trans-Dodec-2-enoyl-[acp] + H2O (R04965, EC 4.2.1.59). Catalysed by 3-hydroxyacyl-[acyl-carrier protein] dehydratase / trans-2-decenoyl-[acyl-carrier protein] isomerase: CPA52_07955; 3-hydroxyacyl-[acyl-carrier-protein] dehydratase: fabZ.
20) trans-Dodec-2-enoyl-[acp] <=> Dodecanoyl-[acyl-carrier protein]. Dodecanoyl-[acyl-carrier protein] + NAD+ <=> trans-Dodec-2-enoyl-[acp] + NADH + H+ (R04724, EC 1.3.1.9). Catalysed by enoyl-[acyl-carrier protein] reductase / trans-2-enoyl-CoA reductase (NAD+): CPA52_04025.
21) Dodecanoyl-[acyl-carrier protein] + Malonyl-[acyl-carrier protein] => 3-Oxotetradecanoyl-[acp]. Dodecanoyl-[acyl-carrier protein] + Malonyl-[acyl-carrier protein] <=> 3-Oxotetradecanoyl-[acp] + CO2 + Acyl-carrier protein (R04726, EC 2.3.1.179, 2.3.1.41). Catalysed by 3-oxoacyl-[acyl-carrier-protein] synthase I: CPA52_11260; 3-oxoacyl-[acyl-carrier-protein] synthase II: fabF.
22) 3-Oxotetradecanoyl-[acp] <=> (3R)-3-Hydroxytetradecanoyl-[acyl-carrier protein]. (3R)-3-Hydroxytetradecanoyl-[acyl-carrier protein] + NADP+ <=> 3-Oxotetradecanoyl-[acp] + NADPH + H+ (R04566, EC 1.1.1.100). Catalysed by 3-oxoacyl-[acyl-carrier protein] reductase: fabG.
23) (3R)-3-Hydroxytetradecanoyl-[acyl-carrier protein] <=> trans-Tetradec-2-enoyl-[acp]. (3R)-3-Hydroxytetradecanoyl-[acyl-carrier protein] <=> trans-Tetradec-2-enoyl-[acp] + H2O (R04568, EC 4.2.1.59). Catalysed by 3-hydroxyacyl-[acyl-carrier protein] dehydratase / trans-2-decenoyl-[acyl-carrier protein] isomerase: CPA52_07955; 3-hydroxyacyl-[acyl-carrier-protein] dehydratase: fabZ.
24) trans-Tetradec-2-enoyl-[acp] <=> Tetradecanoyl-[acp]. Tetradecanoyl-[acp] + NAD+ <=> trans-Tetradec-2-enoyl-[acp] + NADH + H+ (R04966, EC 1.3.1.9). Catalysed by enoyl-[acyl-carrier protein] reductase / trans-2-enoyl-CoA reductase (NAD+): CPA52_04025.
25) Tetradecanoyl-[acp] + Malonyl-[acyl-carrier protein] => 3-Oxohexadecanoyl-[acp]. Tetradecanoyl-[acp] + Malonyl-[acyl-carrier protein] <=> 3-Oxohexadecanoyl-[acp] + CO2 + Acyl-carrier protein (R04968, EC 2.3.1.179, 2.3.1.41). Catalysed by 3-oxoacyl-[acyl-carrier-protein] synthase I: CPA52_11260; 3-oxoacyl-[acyl-carrier-protein] synthase II: fabF.
26) 3-Oxohexadecanoyl-[acp] <=> (3R)-3-Hydroxypalmitoyl-[acyl-carrier protein]. (3R)-3-Hydroxypalmitoyl-[acyl-carrier protein] + NADP+ <=> 3-Oxohexadecanoyl-[acp] + NADPH + H+ (R04543, EC 1.1.1.100). Catalysed by 3-oxoacyl-[acyl-carrier protein] reductase: fabG.
27) (3R)-3-Hydroxypalmitoyl-[acyl-carrier protein] <=> trans-Hexadec-2-enoyl-[acp]. (3R)-3-Hydroxypalmitoyl-[acyl-carrier protein] <=> trans-Hexadec-2-enoyl-[acp] + H2O (R04544, EC 4.2.1.59). Catalysed by 3-hydroxyacyl-[acyl-carrier protein] dehydratase / trans-2-decenoyl-[acyl-carrier protein] isomerase: CPA52_07955; 3-hydroxyacyl-[acyl-carrier-protein] dehydratase: fabZ.
28) trans-Hexadec-2-enoyl-[acp] <=> Hexadecanoyl-[acp]. Hexadecanoyl-[acp] + NAD+ <=> trans-Hexadec-2-enoyl-[acp] + NADH + H+ (R04969, EC 1.3.1.9). Catalysed by enoyl-[acyl-carrier protein] reductase / trans-2-enoyl-CoA reductase (NAD+): CPA52_04025.

[Fatty acid biosynthesis, initiation (module M00082, complete in this genome)]
1) Acetyl-CoA <=> Malonyl-CoA. ATP + Acetyl-CoA + HCO3- <=> ADP + Orthophosphate + Malonyl-CoA (R00742, EC 6.4.1.2). Catalysed by acetyl-CoA carboxylase, biotin carboxylase subunit: accC (CPA52_01465); acetyl-CoA carboxylase carboxyl transferase subunit alpha: CPA52_05200; acetyl-CoA carboxylase carboxyl transferase subunit beta: CPA52_04875; acetyl-CoA carboxylase biotin carboxyl carrier protein: accB (CPA52_01460).
2) Malonyl-CoA => Malonyl-[acyl-carrier protein]. Malonyl-CoA + Acyl-carrier protein <=> CoA + Malonyl-[acyl-carrier protein] (R01626, EC 2.3.1.39). Catalysed by [acyl-carrier-protein] S-malonyltransferase: fabD (CPA52_06330).
3) From the substrate of step 1: Acetyl-CoA => Acetyl-[acyl-carrier protein]. Reaction R01624. No gene is listed for this step.
4) Acetyl-[acyl-carrier protein] + Malonyl-[acyl-carrier protein] => Acetoacetyl-[acp]. Reaction R04355 (CPA52_11260, fabF), as in step 1 of module M00083.
- Alternative to steps 3-4: Acetyl-CoA + Malonyl-[acyl-carrier protein] => Acetoacetyl-[acp]. Acetyl-CoA + Malonyl-[acyl-carrier protein] <=> Acetoacetyl-[acp] + CoA + CO2 (R10707, EC 2.3.1.180). Catalysed by acetoacetyl-[acyl-carrier protein] synthase: CPA52_07425.

[Further reactions]
- Acyl-[acyl-carrier protein] + Malonyl-[acyl-carrier protein] => 3-Oxoacyl-[acyl-carrier protein]. Acyl-[acyl-carrier protein] + Malonyl-[acyl-carrier protein] <=> 3-Oxoacyl-[acyl-carrier protein] + CO2 + Acyl-carrier protein (R02768, EC 2.3.1.179, 2.3.1.41). Catalysed by 3-oxoacyl-[acyl-carrier-protein] synthase I: CPA52_11260; 3-oxoacyl-[acyl-carrier-protein] synthase II: fabF.
- 3-Oxoacyl-[acyl-carrier protein] <=> (3R)-3-Hydroxyacyl-[acyl-carrier protein]. (3R)-3-Hydroxyacyl-[acyl-carrier protein] + NADP+ <=> 3-Oxoacyl-[acyl-carrier protein] + NADPH + H+ (R02767, EC 1.1.1.100). Catalysed by 3-oxoacyl-[acyl-carrier protein] reductase: fabG.
- (3R)-3-Hydroxyacyl-[acyl-carrier protein] <=> trans-2,3-Dehydroacyl-[acyl-carrier protein]. (3R)-3-Hydroxyacyl-[acyl-carrier protein] <=> trans-2,3-Dehydroacyl-[acyl-carrier protein] + H2O (R10208, EC 4.2.1.59). Catalysed by 3-hydroxyacyl-[acyl-carrier protein] dehydratase / trans-2-decenoyl-[acyl-carrier protein] isomerase: CPA52_07955; 3-hydroxyacyl-[acyl-carrier-protein] dehydratase: fabZ.
- trans-2,3-Dehydroacyl-[acyl-carrier protein] <=> Acyl-[acyl-carrier protein]. Acyl-[acyl-carrier protein] + NAD+ <=> trans-2,3-Dehydroacyl-[acyl-carrier protein] + NADH + H+ (R01403, EC 1.3.1.9). Catalysed by enoyl-[acyl-carrier protein] reductase / trans-2-enoyl-CoA reductase (NAD+): CPA52_04025.
- Hexadecanoyl-[acp] + Malonyl-[acyl-carrier protein] => 3-Oxostearoyl-[acp]. Hexadecanoyl-[acp] + Malonyl-[acyl-carrier protein] <=> 3-Oxostearoyl-[acp] + Acyl-carrier protein + CO2 (R07762, EC 2.3.1.179, 2.3.1.41). Catalysed by 3-oxoacyl-[acyl-carrier-protein] synthase I: CPA52_11260; 3-oxoacyl-[acyl-carrier-protein] synthase II: fabF.
- 3-Oxostearoyl-[acp] <=> (3R)-3-Hydroxyoctadecanoyl-[acyl-carrier protein]. 3-Oxostearoyl-[acp] + NADPH + H+ <=> (3R)-3-Hydroxyoctadecanoyl-[acyl-carrier protein] + NADP+ (R07763, EC 1.1.1.100). Catalysed by 3-oxoacyl-[acyl-carrier protein] reductase: fabG.
- (3R)-3-Hydroxyoctadecanoyl-[acyl-carrier protein] <=> (2E)-Octadecenoyl-[acp]. (3R)-3-Hydroxyoctadecanoyl-[acyl-carrier protein] <=> (2E)-Octadecenoyl-[acp] + H2O (R07764, EC 2.3.1.-, 4.2.1.-). Catalysed by 3-hydroxyacyl-[acyl-carrier-protein] dehydratase: fabZ.
- trans-Dec-2-enoyl-[acp] <=> cis-Dec-3-enoyl-[acp] (R07639, EC 5.3.3.14). Catalysed by 3-hydroxyacyl-[acyl-carrier protein] dehydratase / trans-2-decenoyl-[acyl-carrier protein] isomerase: CPA52_07955.

[Other genes on the map]
- CPA52_06340: acyl carrier protein [K02078]

[Modules complete in this genome]
- Fatty acid biosynthesis, initiation (M00082)
- Fatty acid biosynthesis, elongation (M00083)
